Phosphatidylethanolamine biosynthesis in Pelagicoccus albus

Class: Phospholipid metabolism. Proteins placed by automatic annotation (unreviewed entries).

Other members. Genes: psd (H5P27_03365, A0A7X1E785)
